Organism: Gemmobacter caeni. Proteins placed by automatic annotation (unreviewed entries).

Sub-pathway: D-alanine from L-alanine
Step 1 of 1: alanine racemase (EC 5.1.1.1). Genes: C8N34_11731 (A0A2T6AR99)
  L-alanine = D-alanine [RHEA:20249]

Pathway: D-alanine biosynthesis (amino-acid biosynthesis) in Gemmobacter caeni.
